# Itga5
Organism: Rattus norvegicus

Receptors in cell-cell communication lists:
1. Adgre5: listed by ConnectomeDB2025; inferred from the human pair; PMID 15576472